Ether lipid metabolism in unclassified Muribaculaceae (metagenomic species pangenome msp_0786)
Subsystem of Gut microbiome atlas model msp_0786, a genome-scale metabolic model of unclassified Muribaculaceae (metagenomic species pangenome msp_0786). It holds 3 reactions.
The model file names no subsystems; reactions are grouped by the subsystem or pathway that their identifiers have in BiGG, VMH, KEGG or MetaCyc, so a group may be only a fragment of its pathway.

1. Acetyl-CoA:1-alkyl-sn-glycero-3-phosphate 2-O-acetyltransferase (rxn06664), EC 2.3.1.51
   Acyl-CoA + 1-Alkyl-sn-glycero-3-phosphate → CoA + 2-Acyl-1-alkyl-sn-glycero-3-phosphate  (cytosol)

2. Plasmenylethanolamine 2-acylhydrolase (rxn07256), EC 3.1.1.4
   H2O + Plasmenylethanolamine → Carboxylic acid + H+ + 1-Alkenylglycerophosphoethanolamine  (cytosol)

3. Plasmanylcholine 2-acylhydrolase (rxn07264), EC 3.1.1.4
   H2O + 1-Radyl-2-acyl-sn-glycero-3-phosphocholine → Carboxylic acid + H+ + 1-Alkyl-sn-glycero-3-phosphocholine  (cytosol)